One subsystem of EMBL GEMs Brachymonas denitrificans DSM 15123, a genome-scale metabolic model of Brachymonas denitrificans DSM 15123: 85 reactions and 44 genes.
The model file names no subsystems; reactions are grouped by the subsystem or pathway that their identifiers have in BiGG, VMH, KEGG or MetaCyc, so a group may be only a fragment of its pathway.

- 2',3'-Cyclic UMP + H2O => 3'-UMP + H+ in the periplasm. 2',3'-cyclic-nucleotide phosphodiesterase (UMP) (periplasm) (EC 3.1.4.16), encoded by WP_091816447.1.
- 3'-UMP + H2O => Phosphate + Uridine in the periplasm. 3'-nucleotidase (UMP) (periplasm) (EC 3.1.3.6), encoded by WP_091816447.1.
- 2',3'-Cyclic CMP + H2O => 3'-cmp + H+ in the periplasm. 2',3'-cyclic-nucleotide phosphodiesterase (CMP) (periplasm) (EC 3.1.4.16), encoded by WP_091816447.1.
- 3'-cmp + H2O => Cytidine + Phosphate in the periplasm. 3'-nucleotidase (CMP) (periplasm) (EC 3.1.3.6), encoded by WP_091816447.1.
- 2',3'-Cyclic AMP + H2O => 3'-AMP + H+ in the periplasm. 2',3'-cyclic-nucleotide phosphodiesterase (AMP) (periplasm) (EC 3.1.4.16), encoded by WP_091816447.1.
- 3'-AMP + H2O => Adenosine + Phosphate in the periplasm. 3'-nucleotidase (AMP) (periplasm) (EC 3.1.3.6), encoded by WP_091816447.1.
- 2',3'-Cyclic GMP + H2O => 3'-GMP + H+ in the periplasm. 2',3'-cyclic-nucleotide phosphodiesterase (GMP) (periplasm) (EC 3.1.4.16), encoded by WP_091816447.1.
- 3'-GMP + H2O => Guanosine + Phosphate in the periplasm. 3'-nucleotidase (GMP) (periplasm) (EC 3.1.3.6), encoded by WP_091816447.1.
- AMP + ATP <=> 2 ADP in the cytosol. Adenylate kinase (EC 2.7.4.3), encoded by WP_091815783.1.
- AMP + GTP <=> ADP + GDP in the cytosol. Adentylate kinase (GTP) (EC 2.7.4.4), encoded by WP_091815783.1.
- ATP => CAMP + Diphosphate in the cytosol. Adenylate cyclase (EC 4.6.1.1), encoded by WP_091812757.1 or WP_091817805.1.
- CAMP + H2O => AMP + H+ in the cytosol. 3',5'-cyclic-nucleotide phosphodiesterase (EC 3.1.4.53), encoded by WP_091812759.1 or WP_091815594.1.
- ADPribose + H2O => AMP + 2 H+ + Alpha-D-Ribose 5-phosphate in the cytosol. ADPribose diphosphatase (EC 3.6.1.13), encoded by WP_091814048.1.
- AMP + H2O => Adenine + Alpha-D-Ribose 5-phosphate in the cytosol. AMP nucleosidase (EC 3.2.2.4), encoded by WP_091817814.1.
- Adenine + 5-Phospho-alpha-D-ribose 1-diphosphate => AMP + Diphosphate in the cytosol. Adenine phosphoribosyltransferase (EC 2.4.2.8), encoded by WP_091812738.1.
- Deoxyadenosine + Phosphate <=> 2-Deoxy-D-ribose 1-phosphate + Adenine in the cytosol. Purine-nucleoside phosphorylase (Deoxyadenosine) (EC 2.4.2.1), no gene assigned.
- Deoxyinosine + Phosphate <=> 2-Deoxy-D-ribose 1-phosphate + Hypoxanthine in the cytosol. Purine-nucleoside phosphorylase (Deoxyinosine) (EC 2.4.2.4), no gene assigned.
- H2O + Hypoxanthine + NAD+ => H+ + NADH + Xanthine in the cytosol. Hypoxanthine dehydrogenase (EC 1.17.1.4), encoded by WP_091817510.1 or WP_091817517.1.
- H2O + NAD+ + Xanthine => H+ + NADH + Urate in the cytosol. Xanthine dehydrogenase (EC 1.17.1.4), encoded by WP_091817510.1 or WP_091817517.1.
- 5-Phospho-alpha-D-ribose 1-diphosphate + Xanthine => Diphosphate + Xanthosine 5'-phosphate in the cytosol. Xanthine phosphoribosyltransferase (EC 2.4.2.8), encoded by WP_091814740.1.
- H2O + Xanthosine 5'-phosphate => Phosphate + Xanthosine in the cytosol. 5'-nucleotidase (XMP) (EC 3.1.3.5), encoded by WP_091813827.1 or WP_091815868.1.
- H2O + Xanthosine => D-Ribose + Xanthine in the cytosol. Xanthosine hydrolase (EC 3.2.2.1), no gene assigned.
- Hypoxanthine + 5-Phospho-alpha-D-ribose 1-diphosphate => IMP + Diphosphate in the cytosol. Hypoxanthine phosphoribosyltransferase (Hypoxanthine) (EC 2.4.2.8), encoded by WP_091814740.1.
- H2O + IMP => Inosine + Phosphate in the cytosol. 5'-nucleotidase (IMP) (EC 3.1.3.5), encoded by WP_091813827.1 or WP_091815868.1.
- H2O + Inosine => Hypoxanthine + D-Ribose in the cytosol. Inosine hydrolase (EC 3.2.2.8), no gene assigned.
- 2 ATP + H+ => P1,P4-Bis(5'-adenosyl) tetraphosphate + Diphosphate in the cytosol. Ap4A synthetase (EC 2.7.7), encoded by WP_091813683.1.
- P1,P4-Bis(5'-adenosyl) tetraphosphate + H2O => 2 ADP + 2 H+ in the cytosol. Ap4A hydrolase (EC 3.6.1.41), encoded by WP_091815480.1.
- ATP + H+ + H2O => ITP + Ammonium in the cytosol. ATP amine hydrolysis (spontaneous) (EC 3.5.4.18), spontaneous (no gene).
- AMP + ITP <=> ADP + IDP in the cytosol. Adentylate kinase (ITP), encoded by WP_091815783.1.
- H2O + ITP => H+ + IDP + Phosphate in the cytosol. Nucleoside-triphosphatase (ITP) (EC 3.6.1.5), encoded by WP_091816458.1.
- H2O + ITP => H+ + IMP + Diphosphate in the cytosol. Nucleoside triphosphate pyrophosphorylase (itp) (EC 3.6.1.8), encoded by WP_091816292.1.
- Cytosine + H+ + H2O => Ammonium + Uracil in the cytosol. Cytosine deaminase (EC 3.5.4.1), encoded by WP_091814703.1.
- 5-Phospho-alpha-D-ribose 1-diphosphate + Uracil => Diphosphate + UMP in the cytosol. Uracil phosphoribosyltransferase (EC 2.4.2.9), encoded by WP_091812956.1 or WP_091813453.1.
- H2O + UMP => Phosphate + Uridine in the cytosol. 5'-nucleotidase (UMP) (EC 3.1.3.5), encoded by WP_091813827.1 or WP_091815868.1.
- GTP + Uridine => GDP + H+ + UMP in the cytosol. Uridine kinase (GTP:Uridine) (EC 2.7.1.48), no gene assigned.
- ATP + UMP <=> ADP + UDP in the cytosol. UMP kinase (EC 2.7.4.4), encoded by WP_091817048.1.
- ATP + DAMP <=> ADP + DADP in the cytosol. Deoxyadenylate kinase (EC 2.7.4.3), encoded by WP_091815413.1 or WP_091815783.1.
- ATP + DADP <=> ADP + DATP in the cytosol. Nucleoside-diphosphate kinase (ATP:dADP) (EC 2.7.4.6), encoded by WP_091814852.1 or WP_091815783.1.
- DATP + H+ + H2O => DITP + Ammonium in the cytosol. DATP amine hydrolysis (spontaneous), spontaneous (no gene).
- DITP + H2O => DIMP + H+ + Diphosphate in the cytosol. Nucleoside triphosphate pyrophosphorylase (ditp) (EC 3.6.1.66), encoded by WP_091816292.1.
- DIMP + H2O => Deoxyinosine + Phosphate in the cytosol. 5'-nucleotidase (dIMP), encoded by WP_091815868.1.
- 2 GTP => 2 Diphosphate + Cyclic diguanosine monophosphate in the cytosol. Diguanylate cyclase, encoded by WP_091813529.1 or WP_091815552.1 or WP_091815753.1 or WP_091816107.1 or WP_091817417.1 or WP_091817702.1.
- GTP + H+ + H2O => Ammonium + XTP in the cytosol. GTP amine hydrolysis (spontaneous), spontaneous (no gene).
- H2O + XTP => H+ + Diphosphate + Xanthosine 5'-phosphate in the cytosol. Nucleoside triphosphate pyrophosphorylase (xtp) (EC 3.6.1.66), encoded by WP_091816292.1.
- GTP => 3',5'-Cyclic GMP + Diphosphate in the cytosol. Guanylate cyclase (EC 4.6.1.2), encoded by WP_091812757.1.
- 3',5'-Cyclic GMP + H2O => GMP + H+ in the cytosol. 3',5'-cyclic-nucleotide phosphodiesterase (EC 3.1.4.35), encoded by WP_091815594.1.
- ATP + GMP <=> ADP + GDP in the cytosol. Guanylate kinase (GMP:ATP) (EC 2.7.4.8), encoded by WP_091816282.1.
- GMP + H2O => Guanosine + Phosphate in the cytosol. 5'-nucleotidase (GMP) (EC 3.1.3.5), encoded by WP_091813827.1 or WP_091815868.1.
- Guanine + H+ + H2O => Ammonium + Xanthine in the cytosol. Guanine deaminase (EC 3.5.4.3), encoded by WP_091813102.1.
- Guanine + 5-Phospho-alpha-D-ribose 1-diphosphate => GMP + Diphosphate in the cytosol. Guanine phosphoribosyltransferase (EC 2.4.2.8), encoded by WP_091814740.1.
- H2O + 5-Phosphoguanylyl(3->5)guanosine => 2 GMP + H+ in the cytosol. Linear diguanylate phosphodiesterase, no gene assigned.
- ATP + GDP <=> ADP + GTP in the cytosol. Nucleoside-diphosphate kinase (ATP:GDP) (EC 2.7.4.6), encoded by WP_091814852.1 or WP_091815783.1.
- ATP + UDP <=> ADP + UTP in the cytosol. Nucleoside-diphosphate kinase (ATP:UDP) (EC 2.7.4.6), encoded by WP_091814852.1 or WP_091815783.1.
- ATP + H+ + Nicotinate D-ribonucleotide <=> Deamino-NAD+ + Diphosphate in the cytosol. Nicotinate-nucleotide adenylyltransferase (EC 2.7.7.18), encoded by WP_091813465.1.
- H2O + UMP => Phosphate + Uridine in the periplasm. 5'-nucleotidase (UMP) (EC 3.1.3.5), encoded by WP_091813827.1.
- DCMP + H2O => Deoxycytidine + Phosphate in the cytosol. 5'-nucleotidase (dCMP) (EC 3.1.3.89), encoded by WP_091813827.1 or WP_091815868.1.
- CMP + H2O => Cytidine + Phosphate in the cytosol. 5'-nucleotidase (CMP) (EC 3.1.3.91), encoded by WP_091813827.1 or WP_091815868.1.
- DAMP + H2O => Deoxyadenosine + Phosphate in the cytosol. 5'-nucleotidase (dAMP) (EC 3.1.3.89), encoded by WP_091813827.1 or WP_091815868.1.
- AMP + H2O => Adenosine + Phosphate in the cytosol. 5'-nucleotidase (AMP) (EC 3.1.3.5), encoded by WP_091813827.1 or WP_091815868.1.
- Adenosine + ATP => ADP + AMP + H+ in the cytosol. Adenosine kinase (EC 2.7.1.74), encoded by WP_091812999.1 or WP_091815783.1.
- GTP + H2O => GDP + H+ + Phosphate in the cytosol. Nucleoside-triphosphatase (GTP) (EC 3.6.5.6), encoded by WP_091816458.1.
- GTP + H2O => GMP + H+ + Diphosphate in the cytosol. Nucleoside triphosphate pyrophosphorylase (gtp) (EC 3.6.1.8), encoded by WP_091814430.1.
- ADP + Reduced thioredoxin => DADP + H2O + Oxidized thioredoxin in the cytosol. Ribonucleoside-diphosphate reductase (ADP) (EC 1.17.4.1), encoded by WP_091812902.1 or WP_091815766.1 or WP_091817484.1.
- GDP + Reduced thioredoxin => DGDP + H2O + Oxidized thioredoxin in the cytosol. Ribonucleoside-diphosphate reductase (GDP) (EC 1.17.4.1), encoded by WP_091812902.1 or WP_091815766.1 or WP_091817484.1.
- ATP + DGMP <=> ADP + DGDP in the cytosol. Deoxyguanylate kinase (dGMP:ATP) (EC 2.7.4.8), encoded by WP_091816282.1.
- ATP + DGDP <=> ADP + DGTP in the cytosol. Nucleoside-diphosphate kinase (ATP:dGDP) (EC 2.7.4.6), encoded by WP_091814852.1 or WP_091815783.1.
- DGTP + H2O => DGMP + H+ + Diphosphate in the cytosol. Nucleoside triphosphate pyrophosphorylase (dgtp) (EC 3.6.1.19), encoded by WP_091814430.1.
- DGMP + H2O => Deoxyguanosine + Phosphate in the cytosol. 5'-nucleotidase (dGMP) (EC 3.1.3.89), encoded by WP_091813827.1 or WP_091815868.1.
- DGTP + H2O => Deoxyguanosine + Inorganic triphosphate in the cytosol. Nucleoside triphosphate tripolyhydrolase (EC 3.1.5.1), encoded by WP_091815337.1.
- Reduced thioredoxin + UDP => DUDP + H2O + Oxidized thioredoxin in the cytosol. Ribonucleoside-diphosphate reductase (UDP) (EC 1.17.4.1), encoded by WP_091812902.1 or WP_091815766.1 or WP_091817484.1.
- ATP + DUDP <=> ADP + DUTP in the cytosol. Nucleoside-diphosphate kinase (ATP:dUDP) (EC 2.7.4.6), encoded by WP_091814852.1 or WP_091815783.1.
- DUTP + H2O => DUMP + H+ + Diphosphate in the cytosol. DUTP diphosphatase (EC 3.6.1.23), encoded by WP_091816618.1.
- DUMP + H2O => Deoxyuridine + Phosphate in the cytosol. 5'-nucleotidase (dUMP) (EC 3.1.3.89), encoded by WP_091813827.1 or WP_091815868.1.
- ATP + Deoxyuridine => ADP + DUMP + H+ in the cytosol. Deoxyuridine kinase (ATP:Deoxyuridine) (EC 2.7.1.21), no gene assigned.
- DUMP + 5,10-Methylenetetrahydrofolate => 7,8-Dihydrofolate + DTMP in the cytosol. Thymidylate synthase (EC 2.1.1.45), encoded by WP_091812621.1 or WP_091817557.1.
- ATP + DTMP <=> ADP + DTDP in the cytosol. DTMP kinase (EC 2.7.4.9), encoded by WP_091815000.1.
- ATP + DTDP <=> ADP + DTTP in the cytosol. Nucleoside-diphosphate kinase (ATP:dTDP) (EC 2.7.4.6), encoded by WP_091814852.1 or WP_091815783.1.
- DTMP + H2O => Phosphate + Thymidine in the cytosol. 5'-nucleotidase (dTMP) (EC 3.1.3.89), encoded by WP_091813827.1 or WP_091815868.1.
- ATP + Thymidine => ADP + DTMP + H+ in the cytosol. Thymidine kinase (ATP:thymidine) (EC 2.7.1.21), no gene assigned.
- ATP + DUMP <=> ADP + DUDP in the cytosol. Uridylate kinase (dUMP) (EC 2.7.4.9), encoded by WP_091817048.1.
- DCTP + H+ + H2O => DUTP + Ammonium in the cytosol. DCTP deaminase (EC 3.5.4.13), encoded by WP_091814203.1.
- ATP + CDP <=> ADP + CTP in the cytosol. Nucleoside-diphosphate kinase (ATP:CDP) (EC 2.7.4.6), encoded by WP_091814852.1 or WP_091815783.1.
- CTP + H2O => CDP + H+ + Phosphate in the cytosol. Nucleoside-triphosphatase (CTP) (EC 3.6.1.5), encoded by WP_091816458.1.
- CDP + Reduced thioredoxin => DCDP + H2O + Oxidized thioredoxin in the cytosol. Ribonucleoside-diphosphate reductase (CDP) (EC 1.17.4.1), encoded by WP_091812902.1 or WP_091815766.1 or WP_091817484.1.
- ATP + DCDP <=> ADP + DCTP in the cytosol. Nucleoside-diphosphate kinase (ATP:dCDP) (EC 2.7.4.6), encoded by WP_091814852.1 or WP_091815783.1.

Genes: WP_091816447.1, WP_091815783.1, WP_091812757.1, WP_091817805.1, WP_091812999.1, WP_091814048.1, WP_091812738.1, WP_091817814.1, WP_091815480.1, WP_091813683.1, WP_091814703.1, WP_091815413.1, WP_091814203.1, WP_091816282.1, WP_091813529.1, WP_091815552.1, WP_091815753.1, WP_091816107.1, WP_091817417.1, WP_091817702.1, WP_091815000.1, WP_091816618.1, WP_091813102.1, WP_091814740.1, WP_091817510.1, WP_091817517.1, WP_091814852.1, WP_091813465.1, WP_091813827.1, WP_091815868.1, WP_091816458.1, WP_091814430.1, WP_091816292.1, WP_091815337.1, WP_091812759.1, WP_091815594.1, WP_091812902.1, WP_091815766.1, WP_091817484.1, WP_091812621.1, WP_091817557.1, WP_091817048.1, WP_091812956.1, WP_091813453.1

Subsystem: Nucleotide Salvage Pathway